Protein neddylation in Chionoecetes opilio

Class: Protein modification. Proteins placed by automatic annotation (unreviewed entries).

Other members. Genes: uba3 (GWK47_007232, A0A8J5CRC9)
